Organism: Alteraurantiacibacter aestuarii. Proteins placed by automatic annotation (unreviewed entries).

Member: glucose-1-phosphate adenylyltransferase (EC 2.7.7.27). Genes: glgC (GRI32_05240, A0A844ZI17)
  alpha-D-glucose 1-phosphate + ATP + H(+) = ADP-alpha-D-glucose + diphosphate [RHEA:12120]
Member: starch synthase (EC 2.4.1.21). Genes: glgA (GRI32_05235, A0A844ZM60)
  [(1->4)-alpha-D-glucosyl](n) + ADP-alpha-D-glucose = [(1->4)-alpha-D-glucosyl](n+1) + ADP + H(+) [RHEA:18189]
Other members. Genes: glgB (GRI32_05245, A0A844ZLG9)

Pathway: glycogen biosynthesis (glycan biosynthesis) in Alteraurantiacibacter aestuarii.
